Organism: Vibrio anguillarum. Proteins placed by automatic annotation (unreviewed entries).

Sub-pathway: 7,8-diaminononanoate from 8-amino-7-oxononanoate (SAM route)
Step 1 of 1: adenosylmethionine--8-amino-7-oxononanoate transaminase (EC 2.6.1.62). Genes: bioA (DYL72_01885, A0A289GCY2)
  (8S)-8-amino-7-oxononanoate + S-adenosyl-L-methionine = S-adenosyl-4-methylsulfanyl-2-oxobutanoate + (7R,8S)-7,8-diammoniononanoate [RHEA:16861]

Sub-pathway: biotin from 7,8-diaminononanoate
Step 1 of 2: dethiobiotin synthase (EC 6.3.3.3). Genes: bioD (DYL72_01865, A0A289GCT3)
  (7R,8S)-7,8-diammoniononanoate + CO2 + ATP = (4R,5S)-dethiobiotin + ADP + phosphate + 3 H(+) [RHEA:15805]
Step 2 of 2: biotin synthase (EC 2.8.1.6). Genes: bioB (DYL72_01880, A0A191W4R5)
  (4R,5S)-dethiobiotin + (sulfur carrier)-SH + 2 reduced [2Fe-2S]-[ferredoxin] + 2 S-adenosyl-L-methionine = (sulfur carrier)-H + biotin + 2 5'-deoxyadenosine + 2 L-methionine + 2 oxidized [2Fe-2S]-[ferredoxin] [RHEA:22060]

Not placed at a step:
Member: malonyl-[acyl-carrier protein] O-methyltransferase (EC 2.1.1.197). Genes: bioC (DYL72_01870, A0A289GD71)
  malonyl-[ACP] + S-adenosyl-L-methionine = malonyl-[ACP] methyl ester + S-adenosyl-L-homocysteine [RHEA:17105]
Member: 8-amino-7-oxononanoate synthase (EC 2.3.1.47). Genes: bioF (DYL72_01875, A0A289GB75)
  6-carboxyhexanoyl-[ACP] + L-alanine + H(+) = (8S)-8-amino-7-oxononanoate + holo-[ACP] + CO2 [RHEA:42288]
Member: pimeloyl-[acyl-carrier protein] methyl ester esterase (EC 3.1.1.85). Genes: bioH (DYL72_08675, A0A1Q1KJ25)
  6-carboxyhexanoyl-[ACP] methyl ester + H2O = 6-carboxyhexanoyl-[ACP] + methanol + H(+) [RHEA:42700]

Pathway: biotin biosynthesis (cofactor biosynthesis) in Vibrio anguillarum.
